KBase model GCF_000015825.1: Glycine, serine and threonine metabolism
Organism: Methanoculleus marisnigri JR1
14 reactions and 10 genes.
The model file names no subsystems; reactions are grouped by the subsystem or pathway that their identifiers have in BiGG, VMH, KEGG or MetaCyc, so a group may be only a fragment of its pathway.

1. dihydrolipoylprotein:NAD+ oxidoreductase (rxn06493_c0), EC 1.8.1.4
   NAD + Dihydrolipolprotein ⇌ NADH + H+ + Lipoylprotein  (cytosol)
   Genes: MEMAR_RS02380

2. ATP:L-aspartate 4-phosphotransferase (rxn00337_c0), EC 2.7.2.4
   ATP + L-Aspartate ⇌ ADP + 4-Phospho-L-aspartate  (cytosol)
   Genes: MEMAR_RS01030

3. L-Aspartate-4-semialdehyde:NADP+ oxidoreductase (phosphorylating) (rxn01643_c0), EC 1.2.1.11
   NADPH + H+ + 4-Phospho-L-aspartate → NADP + Phosphate + L-Aspartate4-semialdehyde  (cytosol)
   Genes: asd [MEMAR_RS07125]

4. L-Homoserine:NAD+ oxidoreductase (rxn01301_c0), EC 1.1.1.3
   NAD + L-Homoserine ⇌ NADH + H+ + L-Aspartate4-semialdehyde  (cytosol)
   Genes: MEMAR_RS04765

5. L-Homoserine:NADP+ oxidoreductase (rxn01302_c0), EC 1.1.1.3
   NADP + L-Homoserine ⇌ NADPH + H+ + L-Aspartate4-semialdehyde  (cytosol)
   Genes: MEMAR_RS04765

6. 5,10-Methylenetetrahydrofolate:glycine hydroxymethyltransferase (rxn00692_c0), EC 2.1.2.1
   H2O + Glycine + 5-10-Methylenetetrahydrofolate ⇌ L-Serine + Tetrahydrofolate  (cytosol)
   Genes: glyA [MEMAR_RS09025]

7. L-serine hydro-lyase [adding 1-C-(indol-3-yl)glycerol 3-phosphate; L-tryptophan and glyceraldehyde-3-phosphate-forming] (rxn01964_c0), EC 4.2.1.20
   L-Serine + Indoleglycerol phosphate → H2O + L-Tryptophan + Glyceraldehyde3-phosphate  (cytosol)
   Genes: trpB [MEMAR_RS00375] and trpA [MEMAR_RS00380]

8. ATP:L-homoserine O-phosphotransferase (rxn01300_c0), EC 2.7.1.39
   ATP + L-Homoserine → ADP + H+ + O-Phospho-L-homoserine  (cytosol)

9. O-phospho-L-homoserine phosphate-lyase (adding water;L-threonine-forming) (rxn01069_c0), EC 4.2.3.1, 4.2.99.2
   H2O + O-Phospho-L-homoserine → Phosphate + L-Threonine  (cytosol)
   Genes: thrC [MEMAR_RS03480]

10. L-threonine ammonia-lyase (2-oxobutanoate-forming) (rxn00737_c0), EC 4.3.1.19
   L-Threonine → NH3 + 2-Oxobutyrate  (cytosol)

11. ATP:(R)-glycerate 3-phosphotransferase (rxn01102_c0), EC 2.7.1.31
   ATP + Glycerate → ADP + H+ + 3-Phosphoglycerate  (cytosol)

12. 3-Phospho-D-glycerate:NAD+ 2-oxidoreductase (rxn01101_c0), EC 1.1.1.95
   NAD + 3-Phosphoglycerate ⇌ NADH + H+ + 3-Phosphonooxypyruvate  (cytosol)
   Genes: serA [MEMAR_RS09110]

13. 3-Phosphoserine:2-oxoglutarate aminotransferase (rxn02914_c0), EC 2.6.1.52
   L-Glutamate + 3-Phosphonooxypyruvate → 2-Oxoglutarate + phosphoserine  (cytosol)

14. O-phospho-L-serine phosphohydrolase (rxn00420_c0), EC 3.1.3.3
   H2O + phosphoserine → Phosphate + L-Serine  (cytosol)
   Genes: MEMAR_RS07105